Organism: Setaria viridis
Source: MapMan bin assignment (PLAZA 5.0)

Genes assigned to this bin (5):
LOC117862078 LOC117861354 LOC117836116 LOC117844692 LOC117862020

MapMan bin: Multi-process regulation > calcium-dependent signalling > SnRK2-interacting calcium sensor activities > SRC1-clade calcium sensor
Identifier: 27.7.3.3
Parent bin: Multi-process regulation > calcium-dependent signalling > SnRK2-interacting calcium sensor activities
